# Cell cycle organisation > organelle division > mitochondrion and peroxisome division > dynamin-like protein (DRP3)

Organism: Allium sativum
Source: MapMan bin assignment (PLAZA 5.0)

Genes assigned to this bin (4):
- Asa0G04035
- Asa4G04979
- Asa0G04036
- Asa0G04037

Identifier: 13.6.2.1
Parent bin: Cell cycle organisation > organelle division > mitochondrion and peroxisome division
